AGORA2 Lachnospiraceae nov ERR1022480: Nucleotide salvage pathway
Organism: Lachnospiraceae nov ERR1022480
4 reactions and 3 genes.
Reactions are grouped by the subsystem they have in other AGORA2 strains.

1. Adenine Phosphoribosyltransferase (ADPT), EC 2.4.2.7, 2.4.2.8
   Adenine + 5-Phospho-alpha-D-ribose 1-diphosphate → AMP + Diphosphate  (cytoplasm)
   Genes: ERR1022480.contigs.RAST.CDS.1210

2. Guanine Phosphoribosyltransferase (GUAPRT), EC 2.4.2.22, 2.4.2.7, 2.4.2.8
   Guanine + 5-Phospho-alpha-D-ribose 1-diphosphate → GMP + Diphosphate  (cytoplasm)
   Genes: ERR1022480.contigs.RAST.CDS.444

3. Hypoxanthine Phosphoribosyltransferase (Hypoxanthine) (HXPRT), EC 2.4.2.8
   Hypoxanthine + 5-Phospho-alpha-D-ribose 1-diphosphate → IMP + Diphosphate  (cytoplasm)
   Genes: ERR1022480.contigs.RAST.CDS.444

4. uracil phosphoribosyltransferase (UPPRT), EC 2.4.2.9
   5-Phospho-alpha-D-ribose 1-diphosphate + uracil → Diphosphate + UMP  (cytoplasm)
   Genes: unknown gene and ERR1022480.contigs.RAST.CDS.101